3-deoxy-D-manno-octulosonate biosynthesis in Bartonella koehlerae C-29

Class: Carbohydrate biosynthesis. Proteins placed by automatic annotation (unreviewed entries).

Sub-pathway: 3-deoxy-D-manno-octulosonate from D-ribulose 5-phosphate
Step 2 of 3: 3-deoxy-8-phosphooctulonate synthase (EC 2.5.1.55). Genes: kdsA (O9A_00792, A0A067WHZ2)
  D-arabinose 5-phosphate + phosphoenolpyruvate + H2O = 3-deoxy-alpha-D-manno-2-octulosonate-8-phosphate + phosphate [RHEA:14053]
